Organism: Mus musculus (translated from human by orthology)
Evidence: text mining, prediction, high-throughput screens or automatic expansion of pathway diagrams; not curated as such by hand

Text-mined or predicted regulation:
Transcription factors without a cited paper, each regulates transcription of [this gene product]: Ccnt2, Cebpb, Ctcf, E2f6, Ep300, Fos, Fosl1, Gata1, Gata2, Hdac2, Junb, Jund, Mafk, Max, Myc, Rad21, Smc3, Spi1, Tal1, Usf1, Yy1, Zbtb7a [ENCODE-distal]; Egr1, Stat1 [ENCODE-distal, PAZAR, DoRothEA confidence D]; Mbd2 [ReMap, DoRothEA confidence D]

Target: Ism2
Identifier: D3Z6A3